A KEGG organism pathway
Organism: Microbacterium suwonense (Prokaryotes > Bacteria > Actinomycetota > Microbacterium)
Genes are placed on KEGG's reference pathway by orthology. The organism may not use every step.

Reactions
5-Fluoromuconolactone => 2-Maleylacetate. 5-Fluoromuconolactone + H2O <=> 2-Maleylacetate + Hydrofluoric acid (R08120, EC 3.1.1.45). Catalysed by carboxymethylenebutenolidase: GCM10025863_24070.
4-Fluoromuconolactone => 2-Maleylacetate. 4-Fluoromuconolactone + H2O <=> 2-Maleylacetate + Hydrofluoric acid (R08121, EC 3.1.1.45). Catalysed by carboxymethylenebutenolidase: GCM10025863_24070.

This pathway is Fluorobenzoate degradation - Microbacterium suwonense.
KEGG pathway msuw00364
Class: Metabolism > Xenobiotics biodegradation and metabolism
